Betaine biosynthesis via choline pathway in Faunimonas pinastri

Class: Amine and polyamine biosynthesis. Proteins placed by automatic annotation (unreviewed entries).

Sub-pathway: betaine aldehyde from choline (cytochrome c reductase route)
Step 1 of 1: choline dehydrogenase (EC 1.1.99.1). Genes: SAMN05216548_106187 (A0A1H9HWI9)
  choline + A = betaine aldehyde + AH2 [RHEA:17433]

Sub-pathway: betaine from betaine aldehyde
Step 1 of 1: betaine-aldehyde dehydrogenase (EC 1.2.1.8). Genes: betB (SAMN05216548_106186, A0A1H9HWF7)
  betaine aldehyde + NAD(+) + H2O = glycine betaine + NADH + 2 H(+) [RHEA:15305]
  betaine aldehyde + NADP(+) + H2O = glycine betaine + NADPH + 2 H(+) [RHEA:30067]
